# Fructose and mannose metabolism - Streptomyces tuirus
KEGG pathway stui00051
Organism: Streptomyces tuirus (Prokaryotes > Bacteria > Actinomycetota > Streptomyces)
Genes are placed on KEGG's reference pathway by orthology. The organism may not use every step.
Class: Metabolism > Carbohydrate metabolism

GDP-Man biosynthesis, Fru-6P => GDP-Man (module M01000, complete in this genome)
1) D-Fructose 6-phosphate <=> D-Mannose 6-phosphate. D-Mannose 6-phosphate <=> D-Fructose 6-phosphate (R00772, EC 5.3.1.8). Catalysed by mannose-6-phosphate isomerase: GCM10017668_27220.
2) D-Mannose 6-phosphate <=> D-Mannose 1-phosphate (R01818, EC 5.4.2.8). Catalysed by phosphomannomutase: manB (GCM10017668_27250), GCM10017668_44600; mannose-1-phosphate guanylyltransferase / phosphomannomutase: GCM10017668_09610.
3) D-Mannose 1-phosphate => GDP-mannose. GTP + D-Mannose 1-phosphate <=> Diphosphate + GDP-mannose (R00885, EC 2.7.7.13). Catalysed by mannose-1-phosphate guanylyltransferase: GCM10017668_27370; mannose-1-phosphate guanylyltransferase / phosphomannomutase: GCM10017668_09610.

Further reactions
D-Fructose => D-Fructose 6-phosphate. ATP + D-Fructose <=> ADP + D-Fructose 6-phosphate (R00760, EC 2.7.1.4). Catalysed by fructokinase: GCM10017668_15650.
D-Fructose 6-phosphate => D-Fructose 1,6-bisphosphate. ATP + D-Fructose 6-phosphate <=> ADP + D-Fructose 1,6-bisphosphate (R00756, EC 2.7.1.11). Catalysed by ATP-dependent phosphofructokinase / diphosphate-dependent phosphofructokinase: pfkA1 (GCM10017668_02600), pfkA3 (GCM10017668_08100), pfkA1 (GCM10017668_17670), pfkA2 (GCM10017668_49330).
D-Fructose 1,6-bisphosphate => D-Fructose 6-phosphate. D-Fructose 1,6-bisphosphate + H2O <=> D-Fructose 6-phosphate + Orthophosphate (R00762, EC 3.1.3.11). Catalysed by fructose-1,6-bisphosphatase II: GCM10017668_45990.
D-Fructose 6-phosphate <=> D-Fructose 1,6-bisphosphate. Diphosphate + D-Fructose 6-phosphate <=> Orthophosphate + D-Fructose 1,6-bisphosphate (R00764, EC 2.7.1.90). Catalysed by ATP-dependent phosphofructokinase / diphosphate-dependent phosphofructokinase: pfkA1, pfkA3, pfkA2.
D-Fructose 1,6-bisphosphate <=> D-Glyceraldehyde 3-phosphate. D-Fructose 1,6-bisphosphate <=> Glycerone phosphate + D-Glyceraldehyde 3-phosphate (R01068, EC 4.1.2.13). Catalysed by fructose-bisphosphate aldolase, class II: fba (GCM10017668_37480), GCM10017668_63730.
D-Glyceraldehyde 3-phosphate <=> Glycerone phosphate (R01015, EC 5.3.1.1). Catalysed by triosephosphate isomerase (TIM): tpiA (GCM10017668_15540).
D-Fructose 1-phosphate <=> Glycerone phosphate + D-Glyceraldehyde (R02568, EC 4.1.2.13). Catalysed by fructose-bisphosphate aldolase, class II: fba, GCM10017668_63730.
D-Fructose 1-phosphate => D-Fructose 1,6-bisphosphate. ATP + D-Fructose 1-phosphate <=> ADP + D-Fructose 1,6-bisphosphate (R13203, EC 2.7.1.56). Catalysed by 1-phosphofructokinase: GCM10017668_29140.
D-Fructose => D-Fructose 1-phosphate. Protein N(pi)-phospho-L-histidine + D-Fructose <=> Protein histidine + D-Fructose 1-phosphate (R03232, EC 2.7.1.202). Catalysed by fructose PTS system EIIBC or EIIC component: GCM10017668_29120.
D-Mannose => D-Mannose 6-phosphate. Protein N(pi)-phospho-L-histidine + D-Mannose <=> Protein histidine + D-Mannose 6-phosphate (R02630, EC 2.7.1.191). Catalysed by mannose PTS system EIIBCA component: GCM10017668_27190.
L-Rhamnose <=> L-Rhamnulose (R02437, EC 5.3.1.14). Catalysed by L-rhamnose isomerase / sugar isomerase: GCM10017668_05080.
L-Rhamnulose => L-Rhamnulose 1-phosphate. ATP + L-Rhamnulose <=> ADP + L-Rhamnulose 1-phosphate (R03014, EC 2.7.1.5). Catalysed by rhamnulokinase: GCM10017668_05100.
alpha-D-Glucose <=> D-Fructose (R00878, EC 5.3.1.5). Catalysed by xylose isomerase: xylA (GCM10017668_07810).
D-Sorbitol => alpha-D-Glucose. D-Sorbitol + Oxygen <=> alpha-D-Glucose + Hydrogen peroxide (R11620, EC 1.1.3.41). Catalysed by alditol oxidase: xyoA (GCM10017668_56430).
L-Fuculose 1-phosphate => (S)-Lactaldehyde + Glycerone phosphate. L-Fuculose 1-phosphate <=> Glycerone phosphate + (S)-Lactaldehyde (R02262, EC 4.1.2.17). Catalysed by L-fuculose-phosphate aldolase: GCM10017668_14410.
D-Allose 6-phosphate <=> D-Allulose 6-phosphate (R09030, EC 5.3.1.6). Catalysed by ribose 5-phosphate isomerase B: GCM10017668_05800, GCM10017668_08220, GCM10017668_22800.
D-Mannitol 1-phosphate <=> Mannitol. D-Mannitol 1-phosphate + H2O <=> Mannitol + Orthophosphate (R02167, EC 3.1.3.22). Catalysed by mannitol-1-/sugar-/sorbitol-6-phosphatase: GCM10017668_11370, GCM10017668_19910.

Compounds on the reference map, across all species
D-Fructose 6-phosphate; D-Fructose; GDP-mannose; Glycerone phosphate; D-Glyceraldehyde 3-phosphate; D-Mannose; (S)-Lactate; L-Sorbose; alpha-D-Glucose; D-Mannose 6-phosphate; GDP-L-fucose; D-Fructose 1,6-bisphosphate; Mannitol; (S)-Lactaldehyde; Mannan; L-Rhamnose; D-Glyceraldehyde; D-Mannose 1-phosphate; D-Mannitol 1-phosphate; beta-D-Fructose 2,6-bisphosphate; D-Sorbitol; L-Rhamnulose; GDP-D-mannuronate; L-Fucose; D-Fructose 1-phosphate; Sorbitol 6-phosphate; L-Fuculose 1-phosphate; L-Rhamnulose 1-phosphate; GDP-4-dehydro-6-deoxy-D-mannose; Fructan; D-Allose; L-Fuconate; L-Fuculose; (Alginate)n; L-Rhamnonate; L-Rhamnofuranose; 1,4-beta-D-Mannan; Sorbose 1-phosphate; D-Allose 6-phosphate; GDP-6-deoxy-D-talose; L-Fucose 1-phosphate; L-Rhamnono-1,4-lactone; GDP-6-deoxy-D-mannose; beta-D-Fructose 2-phosphate; 2-Dehydro-3-deoxy-L-fuconate; 2-Dehydro-3-deoxy-L-rhamnonate; (beta-D-Mannuronate)n; Oligouronide with 4-deoxy-alpha-L-erythro-hex-4-enopyranuronosyl group; ADP-mannose; 2-(alpha-D-Mannosyl)-3-phosphoglycerate; 2-O-(alpha-D-Mannosyl)-D-glycerate; L-Fucono-1,5-lactone; D-Allulose 6-phosphate; 2,4-Diketo-3-deoxy-L-fuconate; beta-L-Fucopyranose

Modules complete in this genome
GDP-Man biosynthesis, Fru-6P => GDP-Man (M01000)

Related pathways
Glycolysis / Gluconeogenesis; Galactose metabolism; Ascorbate and aldarate metabolism; Amino sugar and nucleotide sugar metabolism; Pyruvate metabolism
